Organism: Anthoceros agrestis
Source: MapMan bin assignment (PLAZA 5.0)

Genes assigned to this bin (1):
- AagrBONN_evm.TU.Sc2ySwM_117.2310

MapMan bin: Phytohormone action > cytokinin > perception and signal transduction > signal transducer (AHP)
Identifier: 11.4.2.2
Parent bin: Phytohormone action > cytokinin > perception and signal transduction
